EMBL GEMs Clostridium novyi NT: genome-scale metabolic model of Clostridium novyi NT
Built automatically with CarveMe from the RefSeq genome (Machado et al. 2018, PMID 30192979).

The model has 1103 reactions, 868 metabolites and 528 genes. Metabolites by compartment: cytosol 622, extracellular space 125, periplasm 121.
The model file names no subsystems; reactions are grouped by the subsystem or pathway that their identifiers have in BiGG, VMH, KEGG or MetaCyc, so a group may be only a fragment of its pathway.

Subsystems (reactions, genes):
- Exchange and demand reactions: 125, 0
- Glycerophospholipid metabolism: 93, 12
- Cell Envelope Biosynthesis: 91, 34
- Cofactor and Prosthetic Group Biosynthesis: 87, 70
- Nucleotide Salvage Pathway: 75, 40
- Transport, Inner Membrane: 73, 26
- Transport: 56, 70
- Alternate Carbon Metabolism: 56, 45
- Transport, Outer Membrane Porin: 50, 1
- Membrane Lipid Metabolism: 37, 15
- Transport, extracellular: 34, 24
- Purine and Pyrimidine Biosynthesis: 21, 21
- Arginine and proline metabolism: 18, 14
- Glycolysis / Gluconeogenesis: 18, 23
- Inorganic Ion Transport and Metabolism: 17, 7
- Reactions with no subsystem: 14, 15
- Tyrosine, Tryptophan, and Phenylalanine Metabolism: 14, 17
- Threonine and Lysine Metabolism: 13, 15
- Valine, leucine, and isoleucine metabolism: 11, 6
- Cysteine Metabolism: 10, 10
- Histidine metabolism: 10, 8
- Murein Recycling: 9, 6
- Methionine Metabolism: 9, 6
- Pentose phosphate pathway: 9, 8
- Folate Metabolism: 8, 5
- Pyruvate metabolism: 7, 8
- Citric Acid Cycle: 7, 5
- Amino acids and related molecules: 6, 3
- Glycine and Serine Metabolism: 6, 11
- 4 hydroxyphenylacetate catabolism: 5, 1
- Alanine and Aspartate Metabolism: 5, 5
- Transport, Outer Membrane: 5, 1
- Energy Metabolism: 5, 6
- NAD Metabolism: 5, 4
- Murein Biosynthesis: 4, 5
- Nucleotide Metabolism: 4, 4
- Oxidative Phosphorylation: 4, 5
- Pyrimidine metabolism: 4, 4
- Lysine biosynthesis: 3, 2
- Methylglyoxal Metabolism: 3, 4
- Anaplerotic Reactions: 3, 2
- PHAs Metabolism: 2, 0
- Tyrosine metabolism: 2, 0
- Lipids: 2, 1
- Fatty Acid Degradation: 2, 2
- Aromatic Compound degradation: 2, 0
- Butanoate metabolism: 2, 1
- Folate biosynthesis: 2, 2
- Riboflavin metabolism: 2, 2
- Fatty Acid Metabolism: 2, 0
- Fructose and mannose metabolism: 2, 3
- Galactose metabolism: 2, 0
- Glutamate metabolism: 2, 2
- Glyoxylate and dicarboxylate metabolism: 2, 3
- Biomass and maintenance functions: 2, 4
- Central Metabolism: 2, 4
- Amino Acid Metabolism: 2, 2
- Benzoate degradation: 1, 1
- Aminosugars metabolism: 1, 0
- Vitamins and Cofactor Biosynthesis: 1, 1
- Thiamine metabolism: 1, 1
- IMP Biosynthesis: 1, 1
- Carbohydrates and related molecules: 1, 0
- Coenzymes and prosthetic groups: 1, 1
- Cellulose Metabolism: 1, 1
- Alternate Carbon and Nitrogen source, Amines and Polyamines Metabolism: 1, 1
- Secondary transporters: 1, 0
- Glycerolipid metabolism: 1, 2
- Phenylacetyl-CoA pathway: 1, 0
- Phosphate and sulfur: 1, 0
- Membrane bioenergetics: 1, 1
- Putative Transporters: 1, 1
- Glyoxylate Metabolism: 1, 1
- Glutathione metabolism: 1, 1
- Nitrite metabolism: 1, 1
- Citrate cycle (TCA cycle): 1, 1
- Starch and sucrose metabolism: 1, 1
- Photosynthesis: 1, 1
- Wood Ljungadhl Pathway: 1, 0
- Nicotinate and nicotinamide metabolism: 1, 1
- Purine metabolism: 1, 1
- Nitrate Reduction Pathway: 1, 3
- TCA cycle: 1, 1
- Phenylalanine metabolism: 1, 0
- Starch metabolism: 1, 1
- Vitamin B6 metabolism: 1, 0
- Raffinose Metabolism: 1, 1
- Glycogen and sucrose metabolism: 1, 1
- Alanine, aspartate and glutamate metabolism: 1, 1
- Oxidoreduction of electron transfer metabolites: 1, 0
- SUC transport: 1, 0
- Tryptophan metabolism: 1, 1
- Sulfur metabolism: 1, 0
- Aminosugar metabolism: 1, 2

Biomass reaction Biomass reaction: 0.000215957 10-Formyltetrahydrofolate + 0.497466 L-Alanine + 0.000215957 S-Adenosyl-L-methionine + 0.286451 L-Arginine + 0.233442 L-Asparagine + 0.233442 L-Aspartate + 52.4155 ATP + 0.00504062 Calcium + 0.00504062 Chloride + 0.000557809 Coenzyme A + 9.68419e-05 Co2+ + 0.129292 CTP + 0.000686609 Cu2+ + 0.0886878 L-Cysteine + 0.0253397 DATP + 0.0261638 DCTP + 0.0261638 DGTP + 0.0253397 DTTP + 0.000215957 Flavin adenine dinucleotide oxidized + 0.00650293 Fe2+ + 0.00756142 Fe3+ + 0.254849 L-Glutamine + 0.254849 L-Glutamate + 0.59329 Glycine + 0.208303 GTP + 47.0666 H2O + 0.0917461 L-Histidine + 0.281354 L-Isoleucine + 0.189029 Potassium + 0.436303 L-Leucine + 0.332324 L-Lysine + 0.148832 L-Methionine + 0.00840103 Magnesium + 0.000215957 5,10-Methylenetetrahydrofolate + 0.000669178 Mn2+ + 9.68419e-05 Menaquinol 8 + 0.00177318 Nicotinamide adenine dinucleotide + 0.000432883 Nicotinamide adenine dinucleotide phosphate + 0.179414 L-Phenylalanine + 0.214074 L-Proline + 0.000215957 Pyridoxal 5'-phosphate + 0.000215957 Riboflavin + 0.208977 L-Serine + 0.004201 Sulfate + 0.000215957 5,6,7,8-Tetrahydrofolate + 0.000215957 Thiamine diphosphate + 0.245675 L-Threonine + 0.0550478 L-Tryptophan + 0.133541 L-Tyrosine + 0.0968419 Undecaprenyl-diphospho-N-acetylmuramoyl-(N-acetylglucosamine)-L-ala-D-glu-meso-2,6-diaminopimeloyl-D-ala-D-ala + 0.139553 UTP + 0.409798 L-Valine + 0.000330231 Zinc => 52.2462 ADP + 52.2462 H+ + 52.242 Phosphate + 0.749462 Diphosphate